A KEGG organism pathway
Organism: Gryllotalpicola protaetiae (Prokaryotes > Bacteria > Actinomycetota > Gryllotalpicola)
Projected from a reference pathway through KEGG orthologs, so not all of it need apply to this organism.

[Reactions]
- Chloroacetaldehyde => Chloroacetic acid. Chloroacetaldehyde + NAD+ + H2O <=> Chloroacetic acid + NADH + H+ (R05286, EC 1.2.1.3). Catalysed by aldehyde dehydrogenase (NAD+): D7I44_13850.
- trans-3-Chloro-2-propene-1-ol => trans-3-Chloroallyl aldehyde. trans-3-Chloro-2-propene-1-ol + NAD+ <=> trans-3-Chloroallyl aldehyde + NADH + H+ (R05233, EC 1.1.1.1). Catalysed by S-(hydroxymethyl)glutathione dehydrogenase / alcohol dehydrogenase: D7I44_11550; alcohol dehydrogenase, propanol-preferring: adhP (D7I44_02745), D7I44_14755.
- trans-3-Chloroallyl aldehyde => trans-3-Chloroacrylic acid. trans-3-Chloroallyl aldehyde + H2O <=> trans-3-Chloroacrylic acid + 2 H+ (R05237, EC 1.2.1.3). Catalysed by aldehyde dehydrogenase (NAD+): D7I44_13850.
- cis-3-Chloro-2-propene-1-ol => cis-3-Chloroallyl aldehyde. cis-3-Chloro-2-propene-1-ol + NAD+ <=> cis-3-Chloroallyl aldehyde + NADH + H+ (R05234, EC 1.1.1.1). Catalysed by S-(hydroxymethyl)glutathione dehydrogenase / alcohol dehydrogenase: D7I44_11550; alcohol dehydrogenase, propanol-preferring: adhP, D7I44_14755.
- cis-3-Chloroallyl aldehyde => cis-3-Chloroacrylic acid. cis-3-Chloroallyl aldehyde + H2O <=> cis-3-Chloroacrylic acid + 2 H+ (R05238, EC 1.2.1.3). Catalysed by aldehyde dehydrogenase (NAD+): D7I44_13850.

[Compounds on the reference map, across all species]
CO2; Acetyl-CoA; Glyoxylate; Formate; Formaldehyde; Acetaldehyde; Glycolate; Oxalate; 3-Oxopropanoate; CO; Ethylene glycol; Acetylene; Dichloromethane; Ethylene; Ethylene oxide; trans-1,3-Dichloropropene; cis-1,3-Dichloropropene; trans-3-Chloro-2-propene-1-ol; cis-3-Chloro-2-propene-1-ol; trans-3-Chloroallyl aldehyde; trans-3-Chloroacrylic acid; cis-3-Chloroacrylic acid; 1,2-Dichloroethane; 2-Chloroethanol; Chloroacetaldehyde; Chloroacetic acid; Tetrachloroethene; Trichloroethene; trans-1,2-Dichloroethene; cis-1,2-Dichloroethene; Vinyl chloride; Trichloroethanol; TCE epoxide; Dichloroacetate; Trichloroacetate; Chloral; cis-3-Chloroallyl aldehyde; 1,1,1-Trichloroethane; 1,1-Dichloroethane; Chloroethane; Chloroethylene oxide; 2-Hydroxyethyl-CoM; 2-Chloro-2-hydroxyethyl-CoM

Name of this pathway: Chloroalkane and chloroalkene degradation - Gryllotalpicola protaetiae
KEGG pathway gry00625
Class: Metabolism > Xenobiotics biodegradation and metabolism

[Related pathways]
- Pyruvate metabolism; Glyoxylate and dicarboxylate metabolism; Methane metabolism
